Cellulose degradation in Verticillium alfalfae VaMs.102

Class: Glycan metabolism. Proteins placed by automatic annotation (unreviewed entries).

Other members. Genes: VDBG_01380 (C9S7Q4), VDBG_02084 (C9S9B2), VDBG_02246 (C9S9S4), VDBG_01947 (C9SBV4), VDBG_02556 (C9SDW1), VDBG_04030 (C9SFD5), VDBG_04300 (C9SGX1), VDBG_07559 (C9SRN4), VDBG_08570 (C9SUE9), VDBG_09046 (C9SVX1)
